Membrane bioenergetics in Mycobacterium longobardum DSM 45394
Subsystem of EMBL GEMs Mycobacterium longobardum DSM 45394, a genome-scale metabolic model of Mycobacterium longobardum DSM 45394. It holds 3 reactions and 2 genes.
The model file names no subsystems; reactions are grouped by the subsystem or pathway that their identifiers have in BiGG, VMH, KEGG or MetaCyc, so a group may be only a fragment of its pathway.

- FMN + H+ + NADPH -> NADP+ + Flavin mononucleotide reduced in the cytosol. FMN reductase  NADPH dependent, no gene assigned.
- H+ + NADH + Menaquinone 7 -> NAD+ + Menaquinol 7 in the cytosol. NADH dehydrogenase  Menaquinone 7  no proton, encoded by WP_085263402.1 or WP_085265393.1.
- 2 H+ [cytosol] + Nitrate [cytosol] + Menaquinol 7 [cytosol] -> H2O [cytosol] + Nitrite [cytosol] + 2 H+ [extracellular space] + Menaquinone 7 [cytosol]. Nitrate reductase, no gene assigned.